One subsystem of EMBL GEMs Mycobacterium xenopi DSM 43995, a genome-scale metabolic model of Mycobacterium xenopi DSM 43995: 25 reactions and 17 genes.
The model file names no subsystems; reactions are grouped by the subsystem or pathway that their identifiers have in BiGG, VMH, KEGG or MetaCyc, so a group may be only a fragment of its pathway.

1. Chloride transport out via proton antiport (2:1) (periplasm)
   H+ [cytosol] + 2 Chloride [periplasm] => 2 Chloride [cytosol] + H+ [periplasm]

2. Cobalt (Co+2) ABC transporter (periplasm)
   ATP [cytosol] + Co2+ [cytosol] + H2O [cytosol] => ADP [cytosol] + H+ [cytosol] + Phosphate [cytosol] + Co2+ [periplasm]
   Genes: WP_019734272.1

3. Cobalt (Co+2) transport out via proton antiport (periplasm)
   Co2+ [cytosol] + H+ [periplasm] => H+ [cytosol] + Co2+ [periplasm]
   Genes: WP_014379993.1

4. Copper (Cu+2) ABC transporter (periplasm), EC 3.6.3.4
   ATP [cytosol] + Cu2+ [cytosol] + H2O [cytosol] => ADP [cytosol] + H+ [cytosol] + Phosphate [cytosol] + Cu2+ [periplasm]
   Genes: WP_019734272.1

5. Iron (II) transport via ABC system (periplasm)
   ATP [cytosol] + H2O [cytosol] + Fe2+ [periplasm] => ADP [cytosol] + Fe2+ [cytosol] + H+ [cytosol] + Phosphate [cytosol]
   Genes: WP_085193535.1 or WP_085194306.1

6. Iron (II) transport in via proton symport (periplasm)
   Fe2+ [periplasm] + H+ [periplasm] => Fe2+ [cytosol] + H+ [cytosol]
   Genes: WP_003922789.1

7. Enterochelin transport (secretion periplasm)
   Enterochelin [periplasm] + H+ [periplasm] => H+ [cytosol] + Enterochelin [extracellular space]
   Genes: WP_085196349.1

8. Mercury (Hg+2) ABC transporter (periplasm)
   ATP [cytosol] + H2O [cytosol] + Hg2+ [cytosol] => ADP [cytosol] + H+ [cytosol] + Phosphate [cytosol] + Hg2+ [periplasm]
   Genes: WP_019734272.1

9. Magnesium (Mg+2) ABC transporter (ubtake, periplasm), EC 3.6.3.2
   ATP [cytosol] + H2O [cytosol] + Magnesium [periplasm] => ADP [cytosol] + H+ [cytosol] + Magnesium [cytosol] + Phosphate [cytosol]
   Genes: WP_085196251.1

10. Manganese (Mn+2) transport out via proton antiport (periplasm)
   Mn2+ [cytosol] + H+ [periplasm] => H+ [cytosol] + Mn2+ [periplasm]
   Genes: WP_014379993.1

11. Molybdate transport via ABC system (periplasm), EC 3.6.3.29
   ATP [cytosol] + H2O [cytosol] + Molybdate [periplasm] => ADP [cytosol] + H+ [cytosol] + Molybdate [cytosol] + Phosphate [cytosol]
   Genes: WP_003921823.1 and WP_003921825.1

12. Ammonia reversible transport (periplasm)
   Ammonium [periplasm] <=> Ammonium [cytosol]
   Genes: none (spontaneous)

13. Nickle (Ni+2) ABC transporter (periplasm), EC 3.6.3.24
   ATP [cytosol] + H2O [cytosol] + Nickel [cytosol] => ADP [cytosol] + H+ [cytosol] + Phosphate [cytosol] + Nickel [periplasm]
   Genes: WP_019734272.1

14. Nickle (Ni+2) transport out via proton antiport (periplasm)
   Nickel [cytosol] + H+ [periplasm] => H+ [cytosol] + Nickel [periplasm]
   Genes: WP_014379993.1

15. NO transport (diffusion)
   Nitric oxide [periplasm] <=> Nitric oxide [cytosol]
   Genes: none (spontaneous)

16. O2 transport via diffusion (periplasm)
   O2 [periplasm] <=> O2 [cytosol]
   Genes: none (spontaneous)

17. Phosphate transport via ABC system (uptake, periplasm), EC 3.6.3.27
   ATP [cytosol] + H2O [cytosol] + Phosphate [periplasm] => ADP [cytosol] + H+ [cytosol] + 2 Phosphate [cytosol]
   Genes: WP_003919176.1 and WP_039891210.1 and WP_085194411.1 and WP_085194413.1

18. Sulfate transport in via proton symport (periplasm to cytoplasm)
   H+ [periplasm] + Sulfate [periplasm] => H+ [cytosol] + Sulfate [cytosol]

19. Zinc (Zn+2) ABC transporter, efflux (periplasm), EC 3.6.3.5
   ATP [cytosol] + H2O [cytosol] + Zinc [cytosol] => ADP [cytosol] + H+ [cytosol] + Phosphate [cytosol] + Zinc [periplasm]
   Genes: WP_019734272.1

20. Zinc (Zn+2) transport out via proton antiport (periplasm)
   Zinc [cytosol] + H+ [periplasm] => H+ [cytosol] + Zinc [periplasm]
   Genes: WP_014379993.1

21. Cadmium (Cd+2) ABC transporter (periplasm), EC 3.6.3.46
   ATP [cytosol] + Cadmium [cytosol] + H2O [cytosol] => ADP [cytosol] + H+ [cytosol] + Phosphate [cytosol] + Cadmium [periplasm]
   Genes: WP_019734272.1

22. Cadmium (+2) transport in via permease (no H+)
   Cadmium [periplasm] => Cadmium [cytosol]

23. Cadmium (Cd+2) transport out via proton antiport (periplasm)
   Cadmium [cytosol] + H+ [periplasm] => H+ [cytosol] + Cadmium [periplasm]
   Genes: WP_014379993.1

24. Potassium transport in via proton symport (periplasm)
   H+ [periplasm] + Potassium [periplasm] => H+ [cytosol] + Potassium [cytosol]
   Genes: WP_003919090.1 or WP_003922032.1

25. Potassium transport out via proton antiport (periplasm)
   Potassium [cytosol] + H+ [periplasm] => H+ [cytosol] + Potassium [periplasm]
   Genes: WP_003920816.1 or WP_085196685.1

Genes: WP_019734272.1, WP_014379993.1, WP_085193535.1, WP_085194306.1, WP_003922789.1, WP_085196349.1, WP_003919090.1, WP_003922032.1, WP_003920816.1, WP_085196685.1, WP_085196251.1, WP_003921823.1, WP_003921825.1, WP_003919176.1, WP_039891210.1, WP_085194411.1, WP_085194413.1

Subsystem: Inorganic Ion Transport and Metabolism